Target: Igfbp3
Organism: Rattus norvegicus (translated from human by orthology)
Evidence: text mining, prediction, high-throughput screens or automatic expansion of pathway diagrams; not curated as such by hand
Identifier: A0A0G2K4Q9

Text-mined or predicted regulation:
1. A0A0G2JTJ9 induces transcription of Igfbp3 [ExTRI; PMID 15247904, 17278996]
2. A6HC66 induces transcription of Igfbp3 [ExTRI, PAZAR, DoRothEA confidence D; PMID 21194482, 22415309]
3. Ncoa3 represses transcription of Igfbp3 [ExTRI, GEREDB; PMID 18212051, 20534466]
4. Rara induces transcription of Igfbp3 [ExTRI, GEREDB; PMID 14715249, 9153223]
5. Tfap2a induces transcription of Igfbp3 [ExTRI, RegNetwork, TRED, DoRothEA confidence D; PMID 17875680, 23810988]
6. Tp63 (Tumor protein 63) induces transcription of Igfbp3 [ExTRI; PMID 15713654, 15781645]
7. A0A8I5ZY95 induces transcription of Igfbp3 [GEREDB; PMID 19427836]
8. A0A8I6A7Z0 induces transcription of Igfbp3 [GEREDB; PMID 16760641]
9. A6HMD0 induces transcription of Igfbp3 [ExTRI; PMID 24386080]
10. A6IUK8 induces transcription of Igfbp3 [ExTRI, GEREDB; PMID 15713654]
11. Cxxc1 induces transcription of Igfbp3 [ExTRI; PMID 15247904]
12. Esr1 induces transcription of Igfbp3 [ExTRI; PMID 23810988]
13. Gli2 represses transcription of Igfbp3 [TFactS, DoRothEA confidence D; PMID 14691458]
14. Id2 (DNA-binding protein inhibitor ID-2) induces transcription of Igfbp3 [ExTRI; PMID 21194482]
15. Id4 induces transcription of Igfbp3 [ExTRI; PMID 21194482]
16. Nkx3-1 induces transcription of Igfbp3 [GEREDB; PMID 19258508]
17. Nr3c1 induces transcription of Igfbp3 [GEREDB; PMID 16690749]
18. Spi1 induces transcription of Igfbp3 [ExTRI; PMID 17519354]
19. Tbp induces transcription of Igfbp3 [ENCODE-distal, ExTRI; PMID 17888567]
20. Transcription factors without a cited paper, each regulates transcription of Igfbp3: A0A8I5ZMQ8 [ENCODE-proximal, PAZAR, DoRothEA confidence D]; E2f2, Smad1 [RegNetwork, TRED, DoRothEA confidence D]; Fos, Foxa1, Foxp1, Gata2, Gata3 [PAZAR, DoRothEA confidence D]; Rad21 [ENCODE-proximal]